Lelliottia_amnigena_S13_bc13_testmultiplegenomes (TheMEMOLab/SalmonMicrobialGenomeAtlas_SMGA): Citrate cycle (TCA cycle)
Organism: Lelliottia amnigena
11 reactions and 13 genes.
The model file names no subsystems; reactions are grouped by the subsystem or pathway that their identifiers have in BiGG, VMH, KEGG or MetaCyc, so a group may be only a fragment of its pathway.

reaction | equation | compartment | EC | gene rule | PMID
S malate NAD plus oxidoreductase | Nicotinamide adenine dinucleotide + L-Malate <=> H+ + Nicotinamide adenine dinucleotide - reduced + Oxaloacetate | cytosol | 1.1.1.299, 1.1.1.37 | Lelliottia_amnigena_S13_bc13__testmultiplegenomes.RAST.CDS.4449 | -
acetyl CoA oxaloacetate C acetyltransferase thioester hydrolysing | H2O + Acetyl-CoA + Oxaloacetate => H+ + Coenzyme A + Citrate | cytosol | 2.3.3.1, 2.3.3.16, 2.3.3.3 | Lelliottia_amnigena_S13_bc13__testmultiplegenomes.RAST.CDS.2532 | -
citrate hydro lyase cis aconitate forming | Citrate <=> H2O + Cis-Aconitate | cytosol | 4.2.1.3, 4.2.1.4 | Lelliottia_amnigena_S13_bc13__testmultiplegenomes.RAST.CDS.1085 or Lelliottia_amnigena_S13_bc13__testmultiplegenomes.RAST.CDS.3086 | -
isocitrate hydro lyase cis aconitate forming | Isocitrate <=> H2O + Cis-Aconitate | cytosol | 4.2.1.3 | Lelliottia_amnigena_S13_bc13__testmultiplegenomes.RAST.CDS.1085 or Lelliottia_amnigena_S13_bc13__testmultiplegenomes.RAST.CDS.3086 | -
Succinate CoA ligase ADP forming | ATP + Coenzyme A + Succinate <=> ADP + Phosphate + Succinyl-CoA | cytosol | 6.2.1.5 | Lelliottia_amnigena_S13_bc13__testmultiplegenomes.RAST.CDS.2523 and Lelliottia_amnigena_S13_bc13__testmultiplegenomes.RAST.CDS.2524 | -
succinyl CoA enzyme N6 dihydrolipoyllysine S succinyltransferase | Succinyl-CoA + Dihydrolipoamide <=> Coenzyme A + S-Succinyldihydrolipoamide | cytosol | 2.3.1.61 | Lelliottia_amnigena_S13_bc13__testmultiplegenomes.RAST.CDS.2525 or Lelliottia_amnigena_S13_bc13__testmultiplegenomes.RAST.CDS.2526 | -
R03316 | 3-Carboxy-1-hydroxypropyl-ThPP + Lipoamide <=> Thiamine diphosphate + S-Succinyldihydrolipoamide | cytosol | 1.2.4.2 | Lelliottia_amnigena_S13_bc13__testmultiplegenomes.RAST.CDS.2527 | -
R00621 | H+ + Thiamine diphosphate + 2-Oxoglutarate => CO2 + 3-Carboxy-1-hydroxypropyl-ThPP | cytosol | 1.2.4.2 | Lelliottia_amnigena_S13_bc13__testmultiplegenomes.RAST.CDS.2527 | -
S malate hydro lyase fumarate forming | L-Malate <=> H2O + Fumarate | cytosol | 4.2.1.2 | Lelliottia_amnigena_S13_bc13__testmultiplegenomes.RAST.CDS.637 or Lelliottia_amnigena_S13_bc13__testmultiplegenomes.RAST.CDS.1765 or Lelliottia_amnigena_S13_bc13__testmultiplegenomes.RAST.CDS.1766 | -
Isocitrate NADP plus oxidoreductase | Nicotinamide adenine dinucleotide phosphate + Isocitrate <=> H+ + Nicotinamide adenine dinucleotide phosphate - reduced + Oxalatosuccinate(3-) | cytosol | 1.1.1.42 | Lelliottia_amnigena_S13_bc13__testmultiplegenomes.RAST.CDS.2022 | -
oxalosuccinate carboxy lyase 2 oxoglutarate forming | H+ + Oxalatosuccinate(3-) => CO2 + 2-Oxoglutarate | cytosol | 1.1.1.42, 4.1.1.- | Lelliottia_amnigena_S13_bc13__testmultiplegenomes.RAST.CDS.2022 | -